# RNA degradation - Microbacterium sediminis
KEGG pathway msed03018
Organism: Microbacterium sediminis (Prokaryotes > Bacteria > Actinomycetota > Microbacterium)
Genes are placed on KEGG's reference pathway by orthology. The organism may not use every step.
Class: Genetic Information Processing > Folding, sorting and degradation

[Genes]
- E3O41_07415: Rne/Rng family ribonuclease [K08300; EC 3.1.26.12]
- E3O41_04810: phosphopyruvate hydratase [K01689; EC 4.2.1.11]
- E3O41_09510: polyribonucleotide nucleotidyltransferase [K00962; EC 2.7.7.8]
- recQ (E3O41_01650): DNA helicase RecQ [K03654; EC 5.6.2.4]
- E3O41_03935: transcription termination factor Rho [K03628]
- E3O41_09430: ribonuclease J [K12574; EC 3.1.-.-]
- dnaK (E3O41_01220): molecular chaperone DnaK [K04043]
- groL (E3O41_10050): chaperonin GroEL [K04077; EC 5.6.1.7]
- E3O41_10305: RNA degradosome polyphosphate kinase [K00937; EC 2.7.4.1]
- E3O41_13135: CCA tRNA nucleotidyltransferase [K00974; EC 2.7.7.72, 3.1.3.-, 3.1.4.-]
